L-arabinose degradation via L-ribulose in Streptomonospora litoralis

Class: Carbohydrate degradation. Proteins placed by automatic annotation (unreviewed entries).

Sub-pathway: D-xylulose 5-phosphate from L-arabinose (bacterial route)
Step 2 of 3: ribulokinase (EC 2.7.1.16). Genes: araB1 (EKD16_07755, A0A4P6Q3S7)
  D-ribulose + ATP = D-ribulose 5-phosphate + ADP + H(+) [RHEA:17601]
  L-ribulose + ATP = L-ribulose 5-phosphate + ADP + H(+) [RHEA:22072]
